One subsystem of 2730922.3 (emmamglass/ProbioticsAndWomensHealth), a genome-scale metabolic model of Acinetobacter geminorum: 43 reactions.
The model file names no subsystems; reactions are grouped by the subsystem or pathway that their identifiers have in BiGG, VMH, KEGG or MetaCyc, so a group may be only a fragment of its pathway.

reaction | equation | compartment | EC | gene rule | PMID
Choline Transport Via Abc System | Choline [extracellular] + H2O [extracellular] + ATP [cytosol] => ADP [cytosol] + Phosphate [cytosol] + H+ [cytosol] + Choline [cytosol] | several | - | - | -
choline transport via proton symport (periplasm) | H+ [extracellular] + Choline [extracellular] <=> H+ [cytosol] + Choline [cytosol] | several | - | - | -
adenosine transport via diffusion (extracellular to periplasm) | Adenosine [extracellular] <=> Adenosine [cytosol] | several | - | - | -
cobalt (Co+2) transport via diffusion (extracellular to periplasm) | Co2+ [extracellular] <=> Co2+ [cytosol] | several | - | - | -
TRANS-RXN0-240.cp | BIOT [extracellular] <=> BIOT [cytosol] | several | - | - | -
Folate Transport (Plasma Membrane) | Folate [extracellular] <=> Folate [cytosol] | several | - | - | -
manganese transport in via permease (no H+) | Mn2+ [extracellular] <=> Mn2+ [cytosol] | several | - | - | -
Cotransport of L-methionine and H+ | 2 L-Methionine [extracellular] + 2 H+ [extracellular] <=> 2 L-Methionine [cytosol] + 2 H+ [cytosol] | several | - | - | -
Thiamine transport via diffusion (extracellular to periplasm) | Thiamin [extracellular] <=> Thiamin [cytosol] | several | - | - | -
Cotransport of L-histidine and H+ | 2 L-Histidine [extracellular] + 2 H+ [extracellular] <=> 2 H+ [cytosol] + 2 L-Histidine [cytosol] | several | - | - | -
L-Citrulline transport in via proton symport | Citrulline [extracellular] + H+ [extracellular] <=> H+ [cytosol] + Citrulline [cytosol] | several | - | - | -
Light_rxn_2 | 3 ADP [cytosol] + 3 Phosphate [extracellular] + 14 H+ [extracellular] <=> 3 H2O [cytosol] + 3 ATP [cytosol] + 11 H+ [cytosol] | several | - | - | -
Cotransport of L-leucine and H+ | 2 L-Leucine [extracellular] + 2 H+ [extracellular] <=> 2 H+ [cytosol] + 2 L-Leucine [cytosol] | several | - | - | -
Cotransport of L-phenylalanine and H+ | 2 L-Phenylalanine [extracellular] + 2 H+ [extracellular] <=> 2 L-Phenylalanine [cytosol] + 2 H+ [cytosol] | several | - | - | -
Mg2+-Importing Atpase | H2O [extracellular] + ATP [cytosol] + Mg [extracellular] => ADP [cytosol] + Phosphate [cytosol] + H+ [cytosol] + Mg [cytosol] | several | 3.6.3.2, 7.2.2.m | - | -
calcium (Ca+2) transport via diffusion (extracellular to periplasm) | Ca2+ [extracellular] <=> Ca2+ [cytosol] | several | - | - | -
Nicotinamide Transport | Nicotinamide [extracellular] <=> Nicotinamide [cytosol] | several | - | - | -
tryptophan uptake | L-Tryptophan [extracellular] <=> L-Tryptophan [cytosol] | several | - | - | -
Chloride/Proton Antiport | 2 Cl- [extracellular] + H+ [extracellular] <=> H+ [cytosol] + 2 Cl- [cytosol] | several | - | - | -
Pantothenate transport via diffusion (extracellular to periplasm) | PAN [extracellular] <=> PAN [cytosol] | several | - | - | -
JM_Cre_733 | Oxaloacetate [extracellular] + H+ [extracellular] + Citrate [extracellular] <=> Oxaloacetate [cytosol] + H+ [cytosol] + Citrate [cytosol] | several | - | - | -
Oxaloacetate Decarboxylase (na pump) | Oxaloacetate [extracellular] + H+ [extracellular] + 2 Na+ [extracellular] <=> CO2 [cytosol] + Pyruvate [cytosol] + 2 Na+ [cytosol] | several | - | - | -
Vitamin B6 Transport (Plasma Membrane) | Pyridoxol [extracellular] <=> Pyridoxol [cytosol] | several | - | - | -
L-tyrosine transport via diffusion (extracellular to periplasm) | L-Tyrosine [extracellular] <=> L-Tyrosine [cytosol] | several | - | - | -
Riboflavin permease | Riboflavin [extracellular] <=> Riboflavin [cytosol] | several | - | - | -
Light_rxn_1 | 2 NADPH [cytosol] + O2 [cytosol] + 14 H+ [cytosol] => 2 H2O [extracellular] + 2 NADP [cytosol] + 12 H+ [extracellular] | several | - | - | -
L-Isoleucine Transport In Via Sodium Symport | L-Isoleucine [extracellular] + Na+ [extracellular] <=> L-Isoleucine [cytosol] + Na+ [cytosol] | several | - | - | -
- | L-Glutamate [extracellular] + L-Proline [extracellular] <=> L-Glutamate [cytosol] + L-Proline [cytosol] | several | - | - | -
aspartate-glutamate peroxisomal shuttle | L-Glutamate [extracellular] + L-Aspartate [extracellular] <=> L-Glutamate [cytosol] + L-Aspartate [cytosol] | several | - | - | -
Cotransport of L-cysteine and H+ | 2 H+ [extracellular] + 2 L-Cysteine [extracellular] <=> 2 H+ [cytosol] + 2 L-Cysteine [cytosol] | several | - | - | -
Cotransport of L-alanine and H+ | 2 L-Alanine [extracellular] + 2 H+ [extracellular] <=> 2 L-Alanine [cytosol] + 2 H+ [cytosol] | several | - | - | -
Cotransport of L-glycine and H+ | 2 Glycine [extracellular] + 2 H+ [extracellular] <=> 2 Glycine [cytosol] + 2 H+ [cytosol] | several | - | - | -
Cotransport of L-serine and H+ | 2 L-Serine [extracellular] + 2 H+ [extracellular] <=> 2 L-Serine [cytosol] + 2 H+ [cytosol] | several | - | - | -
sulfate transport exchange via proton symport | Sulfite [extracellular] + H+ [extracellular] <=> H+ [cytosol] + Sulfite [cytosol] | several | - | - | -
Atp Phosphohydrolase (Polar-Amino-Acid-Importing) | L-Lysine [extracellular] + H2O [extracellular] + ATP [cytosol] => ADP [cytosol] + Phosphate [cytosol] + L-Lysine [cytosol] + H+ [cytosol] | several | 3.6.3.21 | - | -
Asparagine/Na+ symporter | L-Asparagine [extracellular] + Na+ [extracellular] <=> L-Asparagine [cytosol] + Na+ [cytosol] | several | - | - | -
Trans-Rxnbwi-115362.Ce.Maizeexp.Val_Val | L-Valine [extracellular] <=> L-Valine [cytosol] | several | - | - | -
Trans-Rxnbwi-115637.Ce.Maizeexp.Thr_Thr | H+ [extracellular] + L-Threonine [extracellular] <=> H+ [cytosol] + L-Threonine [cytosol] | several | - | - | -
Tetrathionate Reductase | methymenaquinol 7 [extracellular] + Tetrathionate [extracellular] <=> methylmenaquinone 7 [cytosol] + 2 H2S2O3 [cytosol] | several | - | - | -
Sulfite Reductase (methylmenaquinone) | Sulfite [extracellular] + 3 methymenaquinol 7 [extracellular] <=> 3 H2O [cytosol] + H2S [cytosol] + 3 methylmenaquinone 7 [cytosol] | several | - | - | -
Glucose dehydrogenase (ubiquinone-8 as acceptor) (periplasm) | Ubiquinone-8 [extracellular] + H2O [extracellular] + D-Glucose [extracellular] => Ubiquinol-8 [cytosol] + H+ [cytosol] + GLCN [cytosol] | several | - | - | -
NADH dehydrogenase (ubiquinone-8 & 3.5 protons) | 10 NADH [cytosol] + 45 H+ [extracellular] + 10 Ubiquinone-8 [extracellular] <=> 10 NAD [cytosol] + 35 H+ [cytosol] + 10 Ubiquinol-8 [cytosol] | several | - | - | -
sodium independent glutamine/arginine exchange | L-Arginine [extracellular] + L-Glutamine [extracellular] <=> L-Arginine [cytosol] + L-Glutamine [cytosol] | several | - | - | -

Subsystem: Transport